LPS core biosynthesis in Pelobium manganitolerans

Class: Bacterial outer membrane biogenesis. Proteins placed by automatic annotation (unreviewed entries).

Member: lipid IVA 3-deoxy-D-manno-octulosonic acid transferase (EC 2.4.99.12). Genes: BCY91_17080 (A0A419S6C3)
  lipid IVA (E. coli) + CMP-3-deoxy-beta-D-manno-octulosonate = alpha-Kdo-(2->6)-lipid IVA (E. coli) + CMP + H(+) [RHEA:28066]
